Vancomycin resistance - Limnospira indica
KEGG pathway lix01502
Organism: Limnospira indica (Prokaryotes > Bacteria > Cyanobacteriota > Limnospira)
Derived from the reference map by orthology, which does not show that the pathway is active here.
Only part of this genome's gene assignments is listed here.
Class: Human Diseases > Drug resistance: antimicrobial

## Genes
murG (H2674_17000): UDP-N-acetylglucosamine--N-acetylmuramyl-(pentapeptide) pyrophosphoryl-undecaprenol N-acetylglucosamine transferase [K02563; EC 2.4.1.227]
H2674_10070: D-alanyl-D-alanine carboxypeptidase family protein [K07260; EC 3.4.17.14]
H2674_06510: M15 family metallopeptidase [K08641; EC 3.4.13.22]
